Purine and Pyrimidine Biosynthesis in Rhodanobacter fulvus Jip2
Subsystem of EMBL GEMs Rhodanobacter fulvus Jip2, a genome-scale metabolic model of Rhodanobacter fulvus Jip2. It holds 21 reactions and 22 genes.
The model file names no subsystems; reactions are grouped by the subsystem or pathway that their identifiers have in BiGG, VMH, KEGG or MetaCyc, so a group may be only a fragment of its pathway.

1. Adenylosuccinate synthase (ADSS), EC 6.3.4.4
   L-Aspartate + GTP + IMP -> N6-(1,2-Dicarboxyethyl)-AMP + GDP + 2 H+ + Phosphate  (cytosol)
   Genes: WP_007081729.1

2. Adenylsuccinate lyase (ADSL1r), EC 4.3.2.2
   N6-(1,2-Dicarboxyethyl)-AMP <-> AMP + Fumarate  (cytosol)
   Genes: WP_007081846.1

3. Adenylosuccinate lyase (ADSL2r), EC 4.3.2.2
   (S)-2-[5-Amino-1-(5-phospho-D-ribosyl)imidazole-4-carboxamido]succinate <-> 5-Amino-1-(5-Phospho-D-ribosyl)imidazole-4-carboxamide + Fumarate  (cytosol)
   Genes: WP_007081846.1

4. Phosphoribosylaminoimidazolecarboxamide formyltransferase (AICART), EC 2.1.2.3
   10-Formyltetrahydrofolate + 5-Amino-1-(5-Phospho-D-ribosyl)imidazole-4-carboxamide <-> 5-Formamido-1-(5-phospho-D-ribosyl)imidazole-4-carboxamide + 5,6,7,8-Tetrahydrofolate  (cytosol)
   Genes: WP_007081532.1

5. IMP cyclohydrolase (IMPC), EC 3.5.4.10
   H2O + IMP <-> 5-Formamido-1-(5-phospho-D-ribosyl)imidazole-4-carboxamide  (cytosol)
   Genes: WP_007081532.1

6. Phosphoribosylglycinamide formyltransferase (GARFT), EC 2.1.2.2
   10-Formyltetrahydrofolate + N1-(5-Phospho-D-ribosyl)glycinamide <-> N2-Formyl-N1-(5-phospho-D-ribosyl)glycinamide + H+ + 5,6,7,8-Tetrahydrofolate  (cytosol)
   Genes: WP_007082165.1 or WP_040671149.1

7. Phosphoribosylformylglycinamidine synthase (PRFGS), EC 6.3.5.3
   ATP + N2-Formyl-N1-(5-phospho-D-ribosyl)glycinamide + L-Glutamine + H2O -> ADP + 2-(Formamido)-N1-(5-phospho-D-ribosyl)acetamidine + L-Glutamate + H+ + Phosphate  (cytosol)
   Genes: WP_007082931.1

8. Phosphoribosylaminoimidazole synthase (PRAIS), EC 6.3.3.1
   ATP + 2-(Formamido)-N1-(5-phospho-D-ribosyl)acetamidine -> ADP + 5-amino-1-(5-phospho-D-ribosyl)imidazole + 2 H+ + Phosphate  (cytosol)
   Genes: WP_007082588.1

9. Aspartate carbamoyltransferase (ASPCT), EC 2.1.3.2
   L-Aspartate + Carbamoyl phosphate -> N-Carbamoyl-L-aspartate + H+ + Phosphate  (cytosol)
   Genes: WP_007080003.1

10. Dihydroorotase (DHORTS), EC 3.5.2.3
   (S)-Dihydroorotate + H2O <-> N-Carbamoyl-L-aspartate + H+  (cytosol)
   Genes: WP_007081416.1

11. CTP synthase (glutamine) (CTPS2), EC 6.3.4.2
   ATP + L-Glutamine + H2O + UTP -> ADP + CTP + L-Glutamate + 2 H+ + Phosphate  (cytosol)
   Genes: WP_007082770.1

12. Dihydoorotic acid dehydrogenase  irreversible (DHORDi), EC 1.3.99.11
   (S)-Dihydroorotate + O2 -> Hydrogen peroxide + Orotate  (cytosol)
   Genes: WP_007082922.1

13. Orotate phosphoribosyltransferase (ORPT), EC 2.4.2.10
   Orotidine 5'-phosphate + Diphosphate <-> Orotate + 5-Phospho-alpha-D-ribose 1-diphosphate  (cytosol)
   Genes: WP_007082567.1

14. Glutamine phosphoribosyldiphosphate amidotransferase (GLUPRT), EC 2.4.2.14
   L-Glutamine + H2O + 5-Phospho-alpha-D-ribose 1-diphosphate -> L-Glutamate + Diphosphate + 5-Phospho-beta-D-ribosylamine  (cytosol)
   Genes: WP_007079789.1

15. Phosphoribosylglycinamide synthase (PRAGSr), EC 6.3.4.13
   ATP + Glycine + 5-Phospho-beta-D-ribosylamine <-> ADP + N1-(5-Phospho-D-ribosyl)glycinamide + H+ + Phosphate  (cytosol)
   Genes: WP_007082335.1

16. GAR transformylase-T (GART), EC 2.1.2.-
   ATP + Formate + N1-(5-Phospho-D-ribosyl)glycinamide -> ADP + N2-Formyl-N1-(5-phospho-D-ribosyl)glycinamide + H+ + Phosphate  (cytosol)
   Genes: WP_007079875.1

17. IMP dehydrogenase (IMPD), EC 1.1.1.205
   H2O + IMP + NAD+ -> H+ + NADH + Xanthosine 5'-phosphate  (cytosol)
   Genes: WP_007080632.1 or WP_007080761.1 or WP_007080972.1

18. GMP synthase (GMPS), EC 6.3.5.2
   ATP + Ammonium + Xanthosine 5'-phosphate -> AMP + GMP + 2 H+ + Diphosphate  (cytosol)
   Genes: WP_007081430.1

19. GMP synthase (GMPS2), EC 6.3.5.2
   ATP + L-Glutamine + H2O + Xanthosine 5'-phosphate -> AMP + L-Glutamate + GMP + 2 H+ + Diphosphate  (cytosol)
   Genes: WP_007080971.1 or WP_007081430.1

20. Orotidine-5'-phosphate decarboxylase (OMPDC), EC 4.1.1.23
   H+ + Orotidine 5'-phosphate -> CO2 + UMP  (cytosol)
   Genes: WP_007082948.1

21. Phosphoribosylaminoimidazolesuccinocarboxamide synthase (PRASCSi), EC 6.3.2.6
   5-amino-1-(5-phospho-D-ribosyl)imidazole-4-carboxylate + L-Aspartate + ATP -> (S)-2-[5-Amino-1-(5-phospho-D-ribosyl)imidazole-4-carboxamido]succinate + ADP + H+ + Phosphate  (cytosol)
   Genes: WP_007081250.1

Genes: WP_007081846.1, WP_007081729.1, WP_007081532.1, WP_007080003.1, WP_007082770.1, WP_007082922.1, WP_007081416.1, WP_007082165.1, WP_040671149.1, WP_007079875.1, WP_007079789.1, WP_007081430.1, WP_007080971.1, WP_007080632.1, WP_007080761.1, WP_007080972.1, WP_007082948.1, WP_007082567.1, WP_007082335.1, WP_007082588.1, WP_007081250.1, WP_007082931.1